# Valine, leucine and isoleucine degradation - Vogesella sp. XCS3
KEGG pathway vox00280
Organism: Vogesella sp. XCS3 (Prokaryotes > Bacteria > Betaproteobacteria > Vogesella)
The steps and any description are KEGG's general ones. This genome's genes are matched to them by orthology.
Only part of this genome's gene assignments is listed here.
Class: Metabolism > Amino acid metabolism

## Reactions
  Enzyme N6-(dihydrolipoyl)lysine => Enzyme N6-(lipoyl)lysine. Enzyme N6-(dihydrolipoyl)lysine + NAD+ <=> Enzyme N6-(lipoyl)lysine + NADH + H+ (R07618, EC 1.8.1.4). Catalysed by dihydrolipoyl dehydrogenase: lpdA (LCH97_08400), lpdA (LCH97_11825).
  3-Methylcrotonyl-CoA => 3-Methylglutaconyl-CoA. ATP + 3-Methylcrotonyl-CoA + HCO3- <=> ADP + Orthophosphate + 3-Methylglutaconyl-CoA (R04138, EC 6.4.1.4). Catalysed by 3-methylcrotonyl-CoA carboxylase alpha subunit: LCH97_00920; 3-methylcrotonyl-CoA carboxylase beta subunit: LCH97_00930.
  3-Methylglutaconyl-CoA <=> (S)-3-Hydroxy-3-methylglutaryl-CoA. (S)-3-Hydroxy-3-methylglutaryl-CoA <=> 3-Methylglutaconyl-CoA + H2O (R02085, EC 4.2.1.18). Catalysed by methylglutaconyl-CoA hydratase: LCH97_02360.
  (S)-3-Hydroxyisobutyrate <=> (S)-Methylmalonate semialdehyde. (S)-3-Hydroxyisobutyrate + NAD+ <=> (S)-Methylmalonate semialdehyde + NADH + H+ (R05066, EC 1.1.1.31). Catalysed by 3-hydroxyisobutyrate dehydrogenase: mmsB (LCH97_01405).
  Acetoacetate => Acetoacetyl-CoA. ATP + Acetoacetate + CoA <=> AMP + Diphosphate + Acetoacetyl-CoA (R01357, EC 6.2.1.16). Catalysed by acetoacetyl-CoA synthetase: LCH97_00895.
  2-Methyl-3-oxopropanoate => Propanoyl-CoA. 2-Methyl-3-oxopropanoate + CoA + NAD+ <=> Propanoyl-CoA + CO2 + NADH + H+ (R00922, EC 1.2.1.27). Catalysed by malonate-semialdehyde dehydrogenase (acetylating) / methylmalonate-semialdehyde dehydrogenase: LCH97_10575.
